Organism: Selaginella moellendorffii
Source: MapMan bin assignment (PLAZA 5.0)

Genes assigned to this bin (16):
SMO115G0002 SMO353G0022 SMO114G0012 SMO367G0871 SMO353G0226 SMO114G0143 SMO165G0066 SMO302G0047 SMO166G0073 SMO358G0531 SMO199G0117 SMO367G0083 SMO358G0622 SMO199G0017 SMO364G0189 SMO199G0111

MapMan bin: Enzyme classification > EC_1 oxidoreductases > EC_1.13 oxidoreductase acting on single donor with incorporation of molecular oxygen (oxygenase)
Identifier: 50.1.12
Parent bin: Enzyme classification > EC_1 oxidoreductases
